Fatty acid synthesis in Micrococcus luteus trpE16 (part 2 of 2)
Subsystem of AGORA2 Micrococcus luteus trpE16, a genome-scale metabolic model of Micrococcus luteus trpE16, version 2.01. It holds 126 reactions and 17 genes.
Reactions are grouped by the subsystem they have in other AGORA2 strains.

68. 2-Methylprop-2-enoyl-CoA (2-Methylbut-2-enoyl-CoA), EC 4.2.1.17
   2-methylcrotonoyl-CoA(4-) + Water ⇌ (2S,3S)-3-hydroxy-2-methylbutanoyl-CoA(4-)  (cytoplasm)
   Genes: Micrococcus_luteus_trpE16__.RAST.CDS.2004 or Micrococcus_luteus_trpE16__.RAST.CDS.1944 or Micrococcus_luteus_trpE16__.RAST.CDS.284 or Micrococcus_luteus_trpE16__.RAST.CDS.2007 or Micrococcus_luteus_trpE16__.RAST.CDS.1280
   MetaNetX MNXR1873

69. 3-hydroxyacyl-CoA dehydrogenase (2-Methylacetoacetyl-CoA), EC 1.1.1.35
   (2S,3S)-3-hydroxy-2-methylbutanoyl-CoA(4-) + Nicotinamide adenine dinucleotide ⇌ 2-methylacetoacetyl-CoA(4-) + proton + Nicotinamide adenine dinucleotide - reduced  (cytoplasm)
   Genes: (Micrococcus_luteus_trpE16__.RAST.CDS.2015 or Micrococcus_luteus_trpE16__.RAST.CDS.1280) and unknown gene
   MetaNetX MNXR2909

70. Fatty-Acid- Coenzyme A Ligase (Tetradecanoate), EC 6.2.1.3
   ATP + Coenzyme A + tetradecanoate (n-C14:0) → AMP + Diphosphate + Tetradecanoyl-CoA (n-C14:0CoA)  (cytoplasm)
   Genes: Micrococcus_luteus_trpE16__.RAST.CDS.2281 or Micrococcus_luteus_trpE16__.RAST.CDS.1942 or Micrococcus_luteus_trpE16__.RAST.CDS.892 or Micrococcus_luteus_trpE16__.RAST.CDS.525 or Micrococcus_luteus_trpE16__.RAST.CDS.1753 or Micrococcus_luteus_trpE16__.RAST.CDS.1362

71. C160 Fatty Acid Activation, EC 6.2.1.3
   ATP + Coenzyme A + Hexadecanoate (n-C16:0) → AMP + Palmitoyl-CoA (n-C16:0CoA) + Diphosphate  (cytoplasm)
   Genes: Micrococcus_luteus_trpE16__.RAST.CDS.525 or Micrococcus_luteus_trpE16__.RAST.CDS.1942 or Micrococcus_luteus_trpE16__.RAST.CDS.892 or Micrococcus_luteus_trpE16__.RAST.CDS.1753 or Micrococcus_luteus_trpE16__.RAST.CDS.1362 or Micrococcus_luteus_trpE16__.RAST.CDS.2281

72. Fatty-Acid- Coenzyme A Ligase (Hexadecenoate)
   ATP + Coenzyme A + Hexadecenoate (n-C16:1) ⇌ AMP + Hexadecenoyl-CoA (n-C16:1CoA) + Diphosphate  (cytoplasm)
   Genes: Micrococcus_luteus_trpE16__.RAST.CDS.2281 or Micrococcus_luteus_trpE16__.RAST.CDS.1942 or Micrococcus_luteus_trpE16__.RAST.CDS.525 or Micrococcus_luteus_trpE16__.RAST.CDS.892 or Micrococcus_luteus_trpE16__.RAST.CDS.1753 or Micrococcus_luteus_trpE16__.RAST.CDS.1362
   MetaNetX MNXR99156

73. C180 Fatty Acid Activation, EC 6.2.1.3
   ATP + Coenzyme A + octadecanoate (n-C18:0) → AMP + Diphosphate + Stearoyl-CoA (n-C18:0CoA)  (cytoplasm)
   Genes: Micrococcus_luteus_trpE16__.RAST.CDS.1942 or Micrococcus_luteus_trpE16__.RAST.CDS.525 or Micrococcus_luteus_trpE16__.RAST.CDS.892 or Micrococcus_luteus_trpE16__.RAST.CDS.1753 or Micrococcus_luteus_trpE16__.RAST.CDS.1362 or Micrococcus_luteus_trpE16__.RAST.CDS.2281

74. C181 Fatty Acid Activation, EC 6.2.1.3
   ATP + Coenzyme A + octadecenoate (n-C18:1) → AMP + Octadecenoyl-CoA (n-C18:1CoA) + Diphosphate  (cytoplasm)
   Genes: Micrococcus_luteus_trpE16__.RAST.CDS.2281 or Micrococcus_luteus_trpE16__.RAST.CDS.1942 or Micrococcus_luteus_trpE16__.RAST.CDS.525 or Micrococcus_luteus_trpE16__.RAST.CDS.892 or Micrococcus_luteus_trpE16__.RAST.CDS.1362 or Micrococcus_luteus_trpE16__.RAST.CDS.1753

75. fatty-acid--CoA ligase (ANTEISO15), EC 6.2.1.3
   ATP + Coenzyme A + Fatty acid (Anteiso-C15:0) ⇌ fa4coa,Anteiso-C15:0 CoA Anteisopentadecanoyl-CoA + AMP + Diphosphate  (cytoplasm)
   Genes: Micrococcus_luteus_trpE16__.RAST.CDS.1942 or Micrococcus_luteus_trpE16__.RAST.CDS.525 or Micrococcus_luteus_trpE16__.RAST.CDS.892 or Micrococcus_luteus_trpE16__.RAST.CDS.1753 or Micrococcus_luteus_trpE16__.RAST.CDS.1362 or Micrococcus_luteus_trpE16__.RAST.CDS.2281
   MetaNetX MNXR27602

76. fatty-acid--CoA ligase (ANTEISO17), EC 6.2.1.3
   ATP + Coenzyme A + Fatty acid (Anteiso-C17:0) ⇌ fa12coa,Anteiso-C17:0 CoA Anteisoheptadecanoyl-CoA + AMP + Diphosphate  (cytoplasm)
   Genes: Micrococcus_luteus_trpE16__.RAST.CDS.2281 or Micrococcus_luteus_trpE16__.RAST.CDS.1942 or Micrococcus_luteus_trpE16__.RAST.CDS.892 or Micrococcus_luteus_trpE16__.RAST.CDS.525 or Micrococcus_luteus_trpE16__.RAST.CDS.1753 or Micrococcus_luteus_trpE16__.RAST.CDS.1362
   MetaNetX MNXR27605

77. fatty-acid--CoA ligase (ISO14), EC 6.2.1.3
   ATP + Coenzyme A + Fatty acid (Iso-C14:0) ⇌ AMP + fa1coa,Iso-C14:0 CoA Isotetradecanoyl-CoA + Diphosphate  (cytoplasm)
   Genes: Micrococcus_luteus_trpE16__.RAST.CDS.2281 or Micrococcus_luteus_trpE16__.RAST.CDS.1362 or Micrococcus_luteus_trpE16__.RAST.CDS.1753 or Micrococcus_luteus_trpE16__.RAST.CDS.1942 or Micrococcus_luteus_trpE16__.RAST.CDS.892 or Micrococcus_luteus_trpE16__.RAST.CDS.525
   MetaNetX MNXR27601

78. fatty-acid--CoA ligase (ISO15), EC 6.2.1.3
   ATP + Coenzyme A + Fatty acid (Iso-C15:0) ⇌ AMP + fa3coa,Iso-C15:0 CoA Isopentadecanoyl-CoA + Diphosphate  (cytoplasm)
   Genes: Micrococcus_luteus_trpE16__.RAST.CDS.892 or Micrococcus_luteus_trpE16__.RAST.CDS.1942 or Micrococcus_luteus_trpE16__.RAST.CDS.525 or Micrococcus_luteus_trpE16__.RAST.CDS.1753 or Micrococcus_luteus_trpE16__.RAST.CDS.1362 or Micrococcus_luteus_trpE16__.RAST.CDS.2281
   MetaNetX MNXR27603

79. fatty-acid--CoA ligase (ISO16), EC 6.2.1.3
   ATP + Coenzyme A + Fatty acid (iso-C16:0) ⇌ AMP + fa6coa,Iso-C16:0 CoA Isohexadecanoyl-CoA + Diphosphate  (cytoplasm)
   Genes: Micrococcus_luteus_trpE16__.RAST.CDS.2281 or Micrococcus_luteus_trpE16__.RAST.CDS.1362 or Micrococcus_luteus_trpE16__.RAST.CDS.1753 or Micrococcus_luteus_trpE16__.RAST.CDS.1942 or Micrococcus_luteus_trpE16__.RAST.CDS.892 or Micrococcus_luteus_trpE16__.RAST.CDS.525
   MetaNetX MNXR27604

80. fatty-acid--CoA ligase (ISO17), EC 6.2.1.3
   ATP + Coenzyme A + Fatty acid (Iso-C17:0) ⇌ AMP + fa11coa, Iso-C17:0 CoA Isoheptadecanoyl-CoA + Diphosphate  (cytoplasm)
   Genes: Micrococcus_luteus_trpE16__.RAST.CDS.1753 or Micrococcus_luteus_trpE16__.RAST.CDS.1362 or Micrococcus_luteus_trpE16__.RAST.CDS.525 or Micrococcus_luteus_trpE16__.RAST.CDS.1942 or Micrococcus_luteus_trpE16__.RAST.CDS.892 or Micrococcus_luteus_trpE16__.RAST.CDS.2281
   MetaNetX MNXR27606

81. 3-hydroxyacyl-CoA dehydrogenase (acetoacetyl-CoA), EC 1.1.1.35
   Acetoacetyl-CoA + proton + Nicotinamide adenine dinucleotide - reduced ⇌ (S)-3-hydroxybutanoyl-CoA(4-) + Nicotinamide adenine dinucleotide  (cytoplasm)
   Genes: (Micrococcus_luteus_trpE16__.RAST.CDS.2015 or Micrococcus_luteus_trpE16__.RAST.CDS.1280) and unknown gene
   MetaNetX MNXR2899

82. 3-hydroxyacyl-CoA dehydratase (3-hydroxybutanoyl-CoA), EC 4.2.1.17
   (S)-3-hydroxybutanoyl-CoA(4-) ⇌ crotonoyl-CoA(4-) + Water  (cytoplasm)
   Genes: Micrococcus_luteus_trpE16__.RAST.CDS.2007 or Micrococcus_luteus_trpE16__.RAST.CDS.1280 or Micrococcus_luteus_trpE16__.RAST.CDS.284 or Micrococcus_luteus_trpE16__.RAST.CDS.1944 or Micrococcus_luteus_trpE16__.RAST.CDS.2004
   MetaNetX MNXR1863

83. 3-hydroxyacyl-CoA dehydrogenase (3-oxohexanoyl-CoA), EC 1.1.1.35
   3-Oxohexanoyl-CoA + proton + Nicotinamide adenine dinucleotide - reduced ⇌ (S)-3-Hydroxyhexanoyl-CoA + Nicotinamide adenine dinucleotide  (cytoplasm)
   Genes: unknown gene and (Micrococcus_luteus_trpE16__.RAST.CDS.2015 or Micrococcus_luteus_trpE16__.RAST.CDS.1280)
   MetaNetX MNXR2901

84. 3-hydroxyacyl-CoA dehydrogenase (3-oxooctanoyl-CoA), EC 1.1.1.35
   3-Oxooctanoyl-CoA + proton + Nicotinamide adenine dinucleotide - reduced ⇌ (S)-3-Hydroxyoctanoyl-CoA + Nicotinamide adenine dinucleotide  (cytoplasm)
   Genes: (Micrococcus_luteus_trpE16__.RAST.CDS.1280 or Micrococcus_luteus_trpE16__.RAST.CDS.2015) and unknown gene
   MetaNetX MNXR2902

85. 3-hydroxyacyl-CoA dehydratase (3-hydroxyoctanoyl-CoA), EC 4.2.1.17
   (S)-3-Hydroxyoctanoyl-CoA ⇌ Water + trans-Oct-2-enoyl-CoA  (cytoplasm)
   Genes: Micrococcus_luteus_trpE16__.RAST.CDS.1944 or Micrococcus_luteus_trpE16__.RAST.CDS.2004 or Micrococcus_luteus_trpE16__.RAST.CDS.2007 or Micrococcus_luteus_trpE16__.RAST.CDS.1280 or Micrococcus_luteus_trpE16__.RAST.CDS.284
   MetaNetX MNXR1867

86. 3-hydroxyacyl-CoA dehydrogenase (3-oxodecanoyl-CoA), EC 1.1.1.35
   3-Oxodecanoyl-CoA + proton + Nicotinamide adenine dinucleotide - reduced ⇌ (S)-3-Hydroxydecanoyl-CoA + Nicotinamide adenine dinucleotide  (cytoplasm)
   Genes: (Micrococcus_luteus_trpE16__.RAST.CDS.1280 or Micrococcus_luteus_trpE16__.RAST.CDS.2015) and unknown gene
   MetaNetX MNXR2903

87. 3-hydroxyacyl-CoA dehydratase (3-hydroxydecanoyl-CoA), EC 4.2.1.17
   (S)-3-Hydroxydecanoyl-CoA ⇌ trans-Dec-2-enoyl-CoA + Water  (cytoplasm)
   Genes: Micrococcus_luteus_trpE16__.RAST.CDS.2004 or Micrococcus_luteus_trpE16__.RAST.CDS.1944 or Micrococcus_luteus_trpE16__.RAST.CDS.284 or Micrococcus_luteus_trpE16__.RAST.CDS.1280 or Micrococcus_luteus_trpE16__.RAST.CDS.2007
   MetaNetX MNXR1868

88. 3-hydroxyacyl-CoA dehydrogenase (3-oxododecanoyl-CoA), EC 1.1.1.35
   3-Oxododecanoyl-CoA + proton + Nicotinamide adenine dinucleotide - reduced ⇌ (S)-3-Hydroxydodecanoyl-CoA + Nicotinamide adenine dinucleotide  (cytoplasm)
   Genes: (Micrococcus_luteus_trpE16__.RAST.CDS.2015 or Micrococcus_luteus_trpE16__.RAST.CDS.1280) and unknown gene
   MetaNetX MNXR2904

89. 3-hydroxyacyl-CoA dehydratase (3-hydroxydodecanoyl-CoA), EC 4.2.1.17
   (S)-3-Hydroxydodecanoyl-CoA ⇌ trans-Dodec-2-enoyl-CoA + Water  (cytoplasm)
   Genes: Micrococcus_luteus_trpE16__.RAST.CDS.1944 or Micrococcus_luteus_trpE16__.RAST.CDS.2004 or Micrococcus_luteus_trpE16__.RAST.CDS.1280 or Micrococcus_luteus_trpE16__.RAST.CDS.2007 or Micrococcus_luteus_trpE16__.RAST.CDS.284
   MetaNetX MNXR1869

90. 3-hydroxyacyl-CoA dehydrogenase (3-oxotetradecanoyl-CoA), EC 1.1.1.35
   3-Oxotetradecanoyl-CoA + proton + Nicotinamide adenine dinucleotide - reduced ⇌ (S)-3-Hydroxytetradecanoyl-CoA + Nicotinamide adenine dinucleotide  (cytoplasm)
   Genes: unknown gene and (Micrococcus_luteus_trpE16__.RAST.CDS.1280 or Micrococcus_luteus_trpE16__.RAST.CDS.2015)
   MetaNetX MNXR2905

91. 3-hydroxyacyl-CoA dehydratase (3-hydroxytetradecanoyl-CoA), EC 4.2.1.17
   (S)-3-Hydroxytetradecanoyl-CoA ⇌ Water + trans-Tetradec-2-enoyl-CoA  (cytoplasm)
   Genes: Micrococcus_luteus_trpE16__.RAST.CDS.1944 or Micrococcus_luteus_trpE16__.RAST.CDS.2004 or Micrococcus_luteus_trpE16__.RAST.CDS.2007 or Micrococcus_luteus_trpE16__.RAST.CDS.1280 or Micrococcus_luteus_trpE16__.RAST.CDS.284
   MetaNetX MNXR1870

92. 3-hydroxyacyl-CoA dehydrogenase (3-oxohexadecanoyl-CoA), EC 1.1.1.35
   3-oxopalmitoyl-CoA(4-) + proton + Nicotinamide adenine dinucleotide - reduced ⇌ (S)-3-Hydroxyhexadecanoyl-CoA + Nicotinamide adenine dinucleotide  (cytoplasm)
   Genes: (Micrococcus_luteus_trpE16__.RAST.CDS.1280 or Micrococcus_luteus_trpE16__.RAST.CDS.2015) and unknown gene
   MetaNetX MNXR2906

93. 3-hydroxyacyl-CoA dehydratase (3-hydroxyhexadecanoyl-CoA), EC 4.2.1.17
   (S)-3-Hydroxyhexadecanoyl-CoA ⇌ Water + trans-Hexadec-2-enoyl-CoA  (cytoplasm)
   Genes: Micrococcus_luteus_trpE16__.RAST.CDS.284 or Micrococcus_luteus_trpE16__.RAST.CDS.1280 or Micrococcus_luteus_trpE16__.RAST.CDS.2007 or Micrococcus_luteus_trpE16__.RAST.CDS.2004 or Micrococcus_luteus_trpE16__.RAST.CDS.1944
   MetaNetX MNXR1871

94. 3-hydroxyadipyl-CoA dehydrogenase (NADH), EC 1.1.1.35
   (3S)-3-Hydroxyadipyl-CoA + Nicotinamide adenine dinucleotide → proton + Nicotinamide adenine dinucleotide - reduced + 3-Oxoadipyl-CoA  (cytoplasm)
   Genes: unknown gene and (Micrococcus_luteus_trpE16__.RAST.CDS.2015 or Micrococcus_luteus_trpE16__.RAST.CDS.1280)
   MetaNetX MNXR60328

95. beta-ketoacyl-ACP synthase, EC 2.3.1.41
   Acetyl-ACP + proton + Malonyl-[acyl-carrier protein] → acyl carrier protein + Acetoacetyl-ACP + Carbon dioxide  (cytoplasm)
   Genes: Micrococcus_luteus_trpE16__.RAST.CDS.920 and Micrococcus_luteus_trpE16__.RAST.CDS.922
   MetaNetX MNXR83172

96. 3-oxoacyl-[acyl-carrier-protein] reductase (n-C4:0), EC 1.1.1.100
   Acetoacetyl-ACP + proton + Nicotinamide adenine dinucleotide phosphate - reduced ⇌ (3R)-3-Hydroxyacyl-[acyl-carrier protein] + Nicotinamide adenine dinucleotide phosphate  (cytoplasm)
   Genes: Micrococcus_luteus_trpE16__.RAST.CDS.1138 or Micrococcus_luteus_trpE16__.RAST.CDS.1153
   MetaNetX MNXR74285

97. 3-hydroxyacyl-[acyl-carrier-protein] dehydratase (n-C4:0), EC 4.2.1.59
   (3R)-3-Hydroxyacyl-[acyl-carrier protein] → But-2-enoyl-[acyl-carrier protein] + Water  (cytoplasm)
   MetaNetX MNXR71008

98. enoyl-[acyl-carrier-protein] reductase (NADPH) (n-C4:0), EC 1.3.1.10
   But-2-enoyl-[acyl-carrier protein] + proton + Nicotinamide adenine dinucleotide phosphate - reduced → Butyryl-ACP (n-C4:0ACP) + Nicotinamide adenine dinucleotide phosphate  (cytoplasm)
   Genes: Micrococcus_luteus_trpE16__.RAST.CDS.1139
   MetaNetX MNXR1844

99. 3-oxoacyl-[acyl-carrier-protein] synthase (n-C6:0), EC 2.3.1.41
   Butyryl-ACP (n-C4:0ACP) + proton + Malonyl-[acyl-carrier protein] → 3-Oxohexanoyl-[acyl-carrier protein] + acyl carrier protein + Carbon dioxide  (cytoplasm)
   Genes: Micrococcus_luteus_trpE16__.RAST.CDS.920 and Micrococcus_luteus_trpE16__.RAST.CDS.922
   MetaNetX MNXR81385

100. 3-oxoacyl-[acyl-carrier-protein] reductase (n-C6:0), EC 1.1.1.100
   3-Oxohexanoyl-[acyl-carrier protein] + proton + Nicotinamide adenine dinucleotide phosphate - reduced ⇌ (R)-3-Hydroxyhexanoyl-[acyl-carrier protein] + Nicotinamide adenine dinucleotide phosphate  (cytoplasm)
   Genes: Micrococcus_luteus_trpE16__.RAST.CDS.1138 or Micrococcus_luteus_trpE16__.RAST.CDS.1153
   MetaNetX MNXR68190

101. 3-hydroxyacyl-[acyl-carrier-protein] dehydratase (n-C6:0), EC 4.2.1.59
   (R)-3-Hydroxyhexanoyl-[acyl-carrier protein] → Water + trans-Hex-2-enoyl-[acyl-carrier protein]  (cytoplasm)
   MetaNetX MNXR68177

102. enoyl-[acyl-carrier-protein] reductase (NADPH) (n-C6:0), EC 1.3.1.10
   proton + Nicotinamide adenine dinucleotide phosphate - reduced + trans-Hex-2-enoyl-[acyl-carrier protein] → Hexanoyl-ACP (n-C6:0ACP) + Nicotinamide adenine dinucleotide phosphate  (cytoplasm)
   Genes: Micrococcus_luteus_trpE16__.RAST.CDS.1139
   MetaNetX MNXR68781

103. 3-oxoacyl-[acyl-carrier-protein] synthase (n-C8:0), EC 2.3.1.41
   proton + Hexanoyl-ACP (n-C6:0ACP) + Malonyl-[acyl-carrier protein] → 3-Oxooctanoyl-[acyl-carrier protein] + acyl carrier protein + Carbon dioxide  (cytoplasm)
   Genes: Micrococcus_luteus_trpE16__.RAST.CDS.920 and Micrococcus_luteus_trpE16__.RAST.CDS.922
   MetaNetX MNXR81386

104. 3-oxoacyl-[acyl-carrier-protein] reductase (n-C8:0), EC 1.1.1.100
   3-Oxooctanoyl-[acyl-carrier protein] + proton + Nicotinamide adenine dinucleotide phosphate - reduced ⇌ (R)-3-Hydroxyoctanoyl-[acyl-carrier protein] + Nicotinamide adenine dinucleotide phosphate  (cytoplasm)
   Genes: Micrococcus_luteus_trpE16__.RAST.CDS.1153 or Micrococcus_luteus_trpE16__.RAST.CDS.1138
   MetaNetX MNXR68191

105. 3-hydroxyacyl-[acyl-carrier-protein] dehydratase (n-C8:0), EC 4.2.1.59
   (R)-3-Hydroxyoctanoyl-[acyl-carrier protein] → Water + trans-Oct-2-enoyl-[acyl-carrier protein]  (cytoplasm)
   MetaNetX MNXR68178

106. enoyl-[acyl-carrier-protein] reductase (NADPH) (n-C8:0), EC 1.3.1.10
   proton + Nicotinamide adenine dinucleotide phosphate - reduced + trans-Oct-2-enoyl-[acyl-carrier protein] → Nicotinamide adenine dinucleotide phosphate + Octanoyl-ACP (n-C8:0ACP)  (cytoplasm)
   Genes: Micrococcus_luteus_trpE16__.RAST.CDS.1139
   MetaNetX MNXR68783

107. 3-oxoacyl-[acyl-carrier-protein] synthase (n-C10:0), EC 2.3.1.41
   proton + Malonyl-[acyl-carrier protein] + Octanoyl-ACP (n-C8:0ACP) → 3-Oxodecanoyl-[acyl-carrier protein] + acyl carrier protein + Carbon dioxide  (cytoplasm)
   Genes: Micrococcus_luteus_trpE16__.RAST.CDS.922 and Micrococcus_luteus_trpE16__.RAST.CDS.920
   MetaNetX MNXR81380

108. 3-oxoacyl-[acyl-carrier-protein] reductase (n-C10:0), EC 1.1.1.100
   3-Oxodecanoyl-[acyl-carrier protein] + proton + Nicotinamide adenine dinucleotide phosphate - reduced ⇌ (R)-3-Hydroxydecanoyl-[acyl-carrier protein] + Nicotinamide adenine dinucleotide phosphate  (cytoplasm)
   Genes: Micrococcus_luteus_trpE16__.RAST.CDS.1138 or Micrococcus_luteus_trpE16__.RAST.CDS.1153
   MetaNetX MNXR68183

109. 3-hydroxyacyl-[acyl-carrier-protein] dehydratase (n-C10:0), EC 4.2.1.59
   (R)-3-Hydroxydecanoyl-[acyl-carrier protein] → Water + trans-Dec-2-enoyl-[acyl-carrier protein]  (cytoplasm)
   MetaNetX MNXR68167

110. enoyl-[acyl-carrier-protein] reductase (NADPH) (n-C10:0), EC 1.3.1.10
   proton + Nicotinamide adenine dinucleotide phosphate - reduced + trans-Dec-2-enoyl-[acyl-carrier protein] → Decanoyl-ACP (n-C10:0ACP) + Nicotinamide adenine dinucleotide phosphate  (cytoplasm)
   Genes: Micrococcus_luteus_trpE16__.RAST.CDS.1139
   MetaNetX MNXR68769

111. 3-oxoacyl-[acyl-carrier-protein] synthase (n-C12:0), EC 2.3.1.41
   Decanoyl-ACP (n-C10:0ACP) + proton + Malonyl-[acyl-carrier protein] → 3-Oxododecanoyl-[acyl-carrier protein] + acyl carrier protein + Carbon dioxide  (cytoplasm)
   Genes: Micrococcus_luteus_trpE16__.RAST.CDS.922 and Micrococcus_luteus_trpE16__.RAST.CDS.920
   MetaNetX MNXR81381

112. 3-oxoacyl-[acyl-carrier-protein] reductase (n-C12:0), EC 1.1.1.100
   3-Oxododecanoyl-[acyl-carrier protein] + proton + Nicotinamide adenine dinucleotide phosphate - reduced ⇌ (R)-3-Hydroxydodecanoyl-[acyl-carrier protein] + Nicotinamide adenine dinucleotide phosphate  (cytoplasm)
   Genes: Micrococcus_luteus_trpE16__.RAST.CDS.1138 or Micrococcus_luteus_trpE16__.RAST.CDS.1153
   MetaNetX MNXR68184

113. 3-hydroxyacyl-[acyl-carrier-protein] dehydratase (n-C12:0), EC 4.2.1.59
   (R)-3-Hydroxydodecanoyl-[acyl-carrier protein] → Water + trans-Dodec-2-enoyl-[acyl-carrier protein]  (cytoplasm)
   MetaNetX MNXR68168

114. enoyl-[acyl-carrier-protein] reductase (NADPH) (n-C12:0), EC 1.3.1.10
   proton + Nicotinamide adenine dinucleotide phosphate - reduced + trans-Dodec-2-enoyl-[acyl-carrier protein] → Dodecanoyl-ACP (n-C12:0ACP) + Nicotinamide adenine dinucleotide phosphate  (cytoplasm)
   Genes: Micrococcus_luteus_trpE16__.RAST.CDS.1139
   MetaNetX MNXR68771

115. 3-oxoacyl-[acyl-carrier-protein] synthase (n-C14:0), EC 2.3.1.41
   Dodecanoyl-ACP (n-C12:0ACP) + proton + Malonyl-[acyl-carrier protein] → 3-Oxotetradecanoyl-[acyl-carrier protein] + acyl carrier protein + Carbon dioxide  (cytoplasm)
   Genes: Micrococcus_luteus_trpE16__.RAST.CDS.920 and Micrococcus_luteus_trpE16__.RAST.CDS.922
   MetaNetX MNXR81382

116. 3-oxoacyl-[acyl-carrier-protein] reductase (n-C14:0), EC 1.1.1.100
   3-Oxotetradecanoyl-[acyl-carrier protein] + proton + Nicotinamide adenine dinucleotide phosphate - reduced ⇌ (R)-3-Hydroxytetradecanoyl-[acyl-carrier protein] + Nicotinamide adenine dinucleotide phosphate  (cytoplasm)
   Genes: Micrococcus_luteus_trpE16__.RAST.CDS.1138 or Micrococcus_luteus_trpE16__.RAST.CDS.1153
   MetaNetX MNXR68185

117. 3-hydroxyacyl-[acyl-carrier-protein] dehydratase (n-C14:0), EC 4.2.1.59
   (R)-3-Hydroxytetradecanoyl-[acyl-carrier protein] → Water + trans-Tetradec-2-enoyl-[acyl-carrier protein]  (cytoplasm)
   MetaNetX MNXR68170

118. enoyl-[acyl-carrier-protein] reductase (NADPH) (n-C14:0), EC 1.3.1.10
   proton + Nicotinamide adenine dinucleotide phosphate - reduced + trans-Tetradec-2-enoyl-[acyl-carrier protein] → Myristoyl-ACP (n-C14:0ACP) + Nicotinamide adenine dinucleotide phosphate  (cytoplasm)
   Genes: Micrococcus_luteus_trpE16__.RAST.CDS.1139
   MetaNetX MNXR68774

119. 3-oxoacyl-[acyl-carrier-protein] synthase (n-C16:0), EC 2.3.1.41
   proton + Malonyl-[acyl-carrier protein] + Myristoyl-ACP (n-C14:0ACP) → 3-Oxohexadecanoyl-[acyl-carrier protein] + acyl carrier protein + Carbon dioxide  (cytoplasm)
   Genes: Micrococcus_luteus_trpE16__.RAST.CDS.922 and Micrococcus_luteus_trpE16__.RAST.CDS.920
   MetaNetX MNXR81383

120. 3-oxoacyl-[acyl-carrier-protein] reductase (n-C16:0), EC 1.1.1.100
   3-Oxohexadecanoyl-[acyl-carrier protein] + proton + Nicotinamide adenine dinucleotide phosphate - reduced ⇌ R-3-hydroxypalmitoyl-[acyl-carrier protein] + Nicotinamide adenine dinucleotide phosphate  (cytoplasm)
   Genes: Micrococcus_luteus_trpE16__.RAST.CDS.1153 or Micrococcus_luteus_trpE16__.RAST.CDS.1138
   MetaNetX MNXR68186

121. 3-hydroxyacyl-[acyl-carrier-protein] dehydratase (n-C16:0), EC 4.2.1.59
   R-3-hydroxypalmitoyl-[acyl-carrier protein] → Water + trans-Hexadec-2-enoyl-[acyl-carrier protein]  (cytoplasm)
   MetaNetX MNXR68172

122. enoyl-[acyl-carrier-protein] reductase (NADPH) (n-C16:0), EC 1.3.1.10
   proton + Nicotinamide adenine dinucleotide phosphate - reduced + trans-Hexadec-2-enoyl-[acyl-carrier protein] → Nicotinamide adenine dinucleotide phosphate + Palmitoyl-ACP (n-C16:0ACP)  (cytoplasm)
   Genes: Micrococcus_luteus_trpE16__.RAST.CDS.1139
   MetaNetX MNXR74373

123. 3-oxoacyl-[acyl-carrier-protein] synthase (n-C18:0), EC 2.3.1.41
   proton + Malonyl-[acyl-carrier protein] + Palmitoyl-ACP (n-C16:0ACP) → 3-Oxooctadecanoyl-[acyl-carrier protein] + acyl carrier protein + Carbon dioxide  (cytoplasm)
   Genes: Micrococcus_luteus_trpE16__.RAST.CDS.920 and Micrococcus_luteus_trpE16__.RAST.CDS.922
   MetaNetX MNXR79893

124. 3-oxoacyl-[acyl-carrier-protein] reductase (n-C18:0), EC 1.1.1.100
   3-Oxooctadecanoyl-[acyl-carrier protein] + proton + Nicotinamide adenine dinucleotide phosphate - reduced ⇌ (R)-3-Hydroxyoctadecanoyl-[acyl-carrier protein] + Nicotinamide adenine dinucleotide phosphate  (cytoplasm)
   Genes: Micrococcus_luteus_trpE16__.RAST.CDS.1138 or Micrococcus_luteus_trpE16__.RAST.CDS.1153
   MetaNetX MNXR27735

125. 3-hydroxyacyl-[acyl-carrier-protein] dehydratase (n-C18:0), EC 4.2.1.59
   (R)-3-Hydroxyoctadecanoyl-[acyl-carrier protein] → Water + trans-octadec-2-enoyl-[acyl-carrier protein]  (cytoplasm)
   MetaNetX MNXR27736

126. enoyl-[acyl-carrier-protein] reductase (NADPH) (n-C18:0), EC 1.3.1.10
   proton + Nicotinamide adenine dinucleotide phosphate - reduced + trans-octadec-2-enoyl-[acyl-carrier protein] → Nicotinamide adenine dinucleotide phosphate + Octadecanoyl-ACP (n-C18:0ACP)  (cytoplasm)
   Genes: Micrococcus_luteus_trpE16__.RAST.CDS.1139
   MetaNetX MNXR27737